L-tryptophan degradation via kynurenine pathway in Streptomyces tubercidicus

Class: Amino-acid degradation. Proteins placed by automatic annotation (unreviewed entries).

Sub-pathway: L-kynurenine from L-tryptophan
Step 1 of 2: tryptophan 2,3-dioxygenase (EC 1.13.11.11). Genes: kynA (Stube_35420, A0A640USV3)
  L-tryptophan + O2 = N-formyl-L-kynurenine [RHEA:24536]
